Cysteine and methionine metabolism - Anaerotruncus colihominis
KEGG pathway acol00270
Organism: Anaerotruncus colihominis (Prokaryotes > Bacteria > Clostridia > Anaerotruncus)
Genes are placed on KEGG's reference pathway by orthology. The organism may not use every step.
Class: Metabolism > Amino acid metabolism

Cysteine and methionine are sulfur-containing amino acids. Cysteine is synthesized from serine through different pathways in different organism groups. In bacteria and plants, cysteine is converted from serine (via acetylserine) by transfer of hydrogen sulfide. In animals, methionine-derived homocysteine is used as sulfur source and its condensation product with serine (cystathionine) is converted to cysteine. Cysteine is metabolized to pyruvate in multiple routes. Methionine is an essential amino acid, which animals cannot synthesize. In bacteria and plants, methionine is synthesized from aspartate. S-Adenosylmethionine (SAM), synthesized from methionine and ATP, is a methyl group donor in many important transfer reactions including DNA methylation for regulation of gene expression. SAM may also be used to regenerate methionine in the methionine salvage pathway.

Cysteine biosynthesis, serine => cysteine (module M00021, complete in this genome)
(1) L-Serine <=> O-Acetyl-L-serine. L-Serine + Acetyl-CoA <=> O-Acetyl-L-serine + CoA (R00586, EC 2.3.1.30). Catalysed by serine O-acetyltransferase: K5I23_08950, cysE (K5I23_03815).
(2) O-Acetyl-L-serine + Hydrogen sulfide => L-Cysteine. O-Acetyl-L-serine + Hydrogen sulfide <=> L-Cysteine + Acetate (R00897, EC 2.5.1.47). Catalysed by cysteine synthase: cysK (K5I23_12570), cysK (K5I23_03895).

Methionine biosynthesis, aspartate => homoserine => methionine (module M00017, partly present)
(1) L-Aspartate => 4-Phospho-L-aspartate. ATP + L-Aspartate <=> ADP + 4-Phospho-L-aspartate (R00480, EC 2.7.2.4). Catalysed by aspartate kinase: K5I23_14805.
(2) 4-Phospho-L-aspartate => L-Aspartate 4-semialdehyde. L-Aspartate 4-semialdehyde + Orthophosphate + NADP+ <=> 4-Phospho-L-aspartate + NADPH + H+ (R02291, EC 1.2.1.11). Catalysed by aspartate-semialdehyde dehydrogenase: asd (K5I23_15650).
(3) L-Aspartate 4-semialdehyde <=> L-Homoserine. L-Homoserine + NAD+ <=> L-Aspartate 4-semialdehyde + NADH + H+ (R01773, EC 1.1.1.3). Catalysed by homoserine dehydrogenase: K5I23_14795. Alternatively: L-Homoserine + NADP+ <=> L-Aspartate 4-semialdehyde + NADPH + H+ (R01775, EC 1.1.1.3). Catalysed by homoserine dehydrogenase: K5I23_14795.
(4) L-Homoserine <=> O-Succinyl-L-homoserine. Succinyl-CoA + L-Homoserine <=> CoA + O-Succinyl-L-homoserine (R01777, EC 2.3.1.46). Catalysed by homoserine O-succinyltransferase/O-acetyltransferase: metA (K5I23_11370).
(5) O-Succinyl-L-homoserine => L-Cystathionine. Reaction R03260. No gene is listed for this step.
(6) From the product of step 3: L-Homoserine => O-Phospho-L-homoserine. ATP + L-Homoserine <=> ADP + O-Phospho-L-homoserine (R01771, EC 2.7.1.39). Catalysed by homoserine kinase: thrB (K5I23_14800).
(7) O-Phospho-L-homoserine => L-Cystathionine. Reaction R13363. No gene is listed for this step.
(8) L-Cystathionine => L-Homocysteine. L-Cystathionine + H2O <=> L-Homocysteine + Ammonia + Pyruvate (R01286, EC 4.4.1.13). Catalysed by cysteine-S-conjugate beta-lyase: K5I23_15760, K5I23_05145.
(9) L-Homocysteine => L-Methionine. 5-Methyltetrahydrofolate + L-Homocysteine <=> Tetrahydrofolate + L-Methionine (R00946, EC 2.1.1.13). Catalysed by 5-methyltetrahydrofolate--homocysteine methyltransferase: K5I23_09045; methionine synthase / methylenetetrahydrofolate reductase (NADH): K5I23_12100.

Cysteine biosynthesis, methionine => cysteine (module M00609, partly present)
(1) L-Methionine => S-Adenosyl-L-methionine. Orthophosphate + Diphosphate + S-Adenosyl-L-methionine <=> ATP + L-Methionine + H2O (R00177, EC 2.5.1.6). Catalysed by S-adenosylmethionine synthetase: metK (K5I23_11610).
(2) S-Adenosyl-L-methionine => S-Adenosyl-L-homocysteine. Reaction R10404. No gene is listed for this step.
(3) S-Adenosyl-L-homocysteine => S-Ribosyl-L-homocysteine. S-Adenosyl-L-homocysteine + H2O <=> S-Ribosyl-L-homocysteine + Adenine (R00194, EC 3.2.2.9). Catalysed by adenosylhomocysteine nucleosidase: K5I23_16995.
(4) S-Ribosyl-L-homocysteine => L-Homocysteine. S-Ribosyl-L-homocysteine <=> (S)-4,5-Dihydroxypentane-2,3-dione + L-Homocysteine (R01291, EC 4.4.1.21). Catalysed by S-ribosylhomocysteine lyase: K5I23_06510.
(5) L-Homocysteine => L-Cystathionine. Reaction R10305. No gene is listed for this step.
(6) L-Cystathionine <=> L-Cysteine. L-Cystathionine + H2O <=> L-Cysteine + Ammonia + 2-Oxobutanoate (R01001, EC 4.4.1.1). Catalysed by cystathionine gamma-lyase: K5I23_05330.

Further reactions
5'-Methylthioadenosine => 5-Methylthio-D-ribose. 5'-Methylthioadenosine + H2O <=> Adenine + 5-Methylthio-D-ribose (R01401, EC 3.2.2.9). Catalysed by adenosylhomocysteine nucleosidase: K5I23_16995.
5-Methylthio-D-ribose => S-Methyl-5-thio-D-ribose 1-phosphate. ATP + 5-Methylthio-D-ribose <=> ADP + S-Methyl-5-thio-D-ribose 1-phosphate (R04143, EC 2.7.1.100). Catalysed by 5-methylthioribose kinase: mtnK (K5I23_10180).
S-Methyl-5-thio-D-ribose 1-phosphate <=> S-Methyl-5-thio-D-ribulose 1-phosphate (R04420, EC 5.3.1.23). Catalysed by methylthioribose-1-phosphate isomerase: mtnA (K5I23_10185).
1,2-Dihydroxy-5-(methylthio)pent-1-en-3-one => 4-Methylthio-2-oxobutanoic acid. 1,2-Dihydroxy-5-(methylthio)pent-1-en-3-one + Oxygen <=> 4-Methylthio-2-oxobutanoic acid + Formate (R07364, EC 1.13.11.54). Catalysed by 1,2-dihydroxy-3-keto-5-methylthiopentene dioxygenase: K5I23_01995.
S-Adenosyl-L-methionine => S-Adenosyl-L-homocysteine. S-Adenosyl-L-methionine + DNA cytosine <=> S-Adenosyl-L-homocysteine + 5-Methylcytosine in DNA (R04858, EC 2.1.1.37). Catalysed by DNA (cytosine-5)-methyltransferase 1: K5I23_02260, K5I23_05855.
Methanethiol => L-Methionine. O-Acetyl-L-homoserine + Methanethiol <=> L-Methionine + Acetate (R00651, EC 2.5.1.49). Catalysed by O-acetylhomoserine (thiol)-lyase: K5I23_09135, K5I23_12575.
1,2-Dihydroxy-5-(methylthio)pent-1-en-3-one => 3-(Methylthio)propanoate. 1,2-Dihydroxy-5-(methylthio)pent-1-en-3-one + Oxygen <=> 3-(Methylthio)propanoate + Formate + CO (R07363, EC 1.13.11.53). Catalysed by 1,2-dihydroxy-3-keto-5-methylthiopentene dioxygenase: K5I23_01995.
L-Homoserine => O-Acetyl-L-homoserine. Acetyl-CoA + L-Homoserine <=> CoA + O-Acetyl-L-homoserine (R01776, EC 2.3.1.31). Catalysed by homoserine O-succinyltransferase/O-acetyltransferase: metA.
O-Acetyl-L-homoserine => L-Homocysteine. O-Acetyl-L-homoserine + Hydrogen sulfide <=> L-Homocysteine + Acetate (R01287, EC 2.5.1.49). Catalysed by O-acetylhomoserine (thiol)-lyase: K5I23_09135, K5I23_12575.
O-Acetyl-L-homoserine => L-Homocysteine. O-Acetyl-L-homoserine + Thiosulfate + Thioredoxin + H+ <=> L-Homocysteine + Sulfite + Thioredoxin disulfide + Acetate (R02026). Catalysed by O-acetylhomoserine (thiol)-lyase: K5I23_09135, K5I23_12575.
2-Oxobutanoate <=> (S)-2-Aminobutanoate. (S)-2-Aminobutanoate + 2-Oxoglutarate <=> 2-Oxobutanoate + L-Glutamate (R10991, EC 2.6.1.42). Catalysed by branched-chain amino acid aminotransferase: K5I23_11920.
L-Cysteine <=> Pyruvate. L-Cysteine + H2O <=> Hydrogen sulfide + Pyruvate + Ammonia (R00782, EC 4.4.1.1, 4.4.1.13). Catalysed by cystathionine gamma-lyase: K5I23_05330; cysteine-S-conjugate beta-lyase: K5I23_15760, K5I23_05145.
Mercaptopyruvate => 3-Mercaptolactate. 3-Mercaptolactate + NAD+ <=> Mercaptopyruvate + NADH + H+ (R03104, EC 1.1.1.27). Catalysed by L-lactate dehydrogenase: K5I23_00535, K5I23_06555.
L-Cysteine <=> D-Cysteine (R00903, EC 5.1.1.10). Catalysed by amino-acid racemase: K5I23_14165.
L-Cystine => Thiocysteine. L-Cystine + H2O <=> Pyruvate + Ammonia + Thiocysteine (R02408, EC 4.4.1.1, 4.4.1.13). Catalysed by cystathionine gamma-lyase: K5I23_05330; cysteine-S-conjugate beta-lyase: K5I23_15760, K5I23_05145.
L-Serine => Dehydroalanine. L-Serine <=> Dehydroalanine + H2O (R00590, EC 4.3.1.17). Catalysed by L-serine dehydratase: K5I23_11360, sdaAB (K5I23_03365), sdaAA (K5I23_03370).
O-Phospho-L-serine <=> 3-Phosphonooxypyruvate. O-Phospho-L-serine + 2-Oxoglutarate <=> 3-Phosphonooxypyruvate + L-Glutamate (R04173, EC 2.6.1.52). Catalysed by phosphoserine aminotransferase: serC (K5I23_07620).
3-Phosphonooxypyruvate <=> 3-Phospho-D-glycerate. 3-Phospho-D-glycerate + NAD+ <=> 3-Phosphonooxypyruvate + NADH + H+ (R01513, EC 1.1.1.95). Catalysed by D-3-phosphoglycerate dehydrogenase / 2-oxoglutarate reductase: K5I23_14825, K5I23_03170, K5I23_07625.
O-Phospho-L-serine => L-Cysteine. O-Phospho-L-serine + Hydrogen sulfide <=> L-Cysteine + Orthophosphate (R07274, EC 2.5.1.47). Catalysed by cysteine synthase: cysK.
(2R)-3-Sulfolactate <=> 3-Sulfopyruvate. (2R)-3-Sulfolactate + NAD+ <=> 3-Sulfopyruvate + NADH + H+ (R07136, EC 1.1.1.37). Catalysed by malate dehydrogenase: K5I23_14605.

Modules complete in this genome
Cysteine biosynthesis, serine => cysteine (M00021)
